A KEGG organism pathway
Organism: Pedobacter heparinus (Prokaryotes > Bacteria > Bacteroidota > Pedobacter)
Projected from a reference pathway through KEGG orthologs, so not all of it need apply to this organism.

Reactions
- L-Tryptophan => L-Formylkynurenine. L-Tryptophan + Oxygen <=> L-Formylkynurenine (R00678, EC 1.13.11.11). Catalysed by tryptophan 2,3-dioxygenase: Phep_0260.
- 3-Hydroxyanthranilate => Cinnavalininate. 2 3-Hydroxyanthranilate + 4 Oxygen <=> Cinnavalininate + 2 Superoxide + 2 Hydrogen peroxide + 2 H+ (R02670, EC 1.11.1.21, 1.11.1.6). Catalysed by catalase: Phep_3261; catalase-peroxidase: Phep_1517.
- Indole-3-acetaldehyde => Indole-3-acetate. Indole-3-acetaldehyde + NAD+ + H2O <=> Indole-3-acetate + NADH + H+ (R02678, EC 1.2.1.3). Catalysed by aldehyde dehydrogenase (NAD+): Phep_4268.
- 2-Oxoadipate => Glutaryl-CoA. 2-Oxoadipate + CoA + NAD+ <=> Glutaryl-CoA + CO2 + NADH + H+ (R01933, EC 1.2.1.-). Catalysed by dihydrolipoyl dehydrogenase: Phep_3001, Phep_3710; 2-oxoglutarate dehydrogenase E2 component (dihydrolipoamide succinyltransferase): Phep_1872, Phep_3715.
- Glutaryl-CoA => Crotonoyl-CoA. Glutaryl-CoA + Electron-transferring flavoprotein <=> Crotonoyl-CoA + Reduced electron-transferring flavoprotein + CO2 (R02488, EC 1.3.8.6). Catalysed by glutaryl-CoA dehydrogenase: Phep_1209, Phep_2329.
- Acetoacetyl-CoA => Acetyl-CoA. 2 Acetyl-CoA <=> CoA + Acetoacetyl-CoA (R00238, EC 2.3.1.9). Catalysed by acetyl-CoA C-acetyltransferase: Phep_2901.
- 5-Hydroxyindoleacetaldehyde => 5-Hydroxyindoleacetate. 5-Hydroxyindoleacetaldehyde + NAD+ + H2O <=> 5-Hydroxyindoleacetate + H+ + NADH (R04903, EC 1.2.1.3). Catalysed by aldehyde dehydrogenase (NAD+): Phep_4268.

Compounds on the reference map, across all species
Acetyl-CoA; L-Tryptophan; Anthranilate; 2-Oxoadipate; L-Kynurenine; Indolepyruvate; Acetoacetyl-CoA; Tryptamine; Indole; Glutaryl-CoA; 3-Hydroxyanthranilate; Indole-3-acetaldehyde; 5-Hydroxy-L-tryptophan; Serotonin; Crotonoyl-CoA; Indole-3-acetate; Indole-3-ethanol; N-Acetylserotonin; 7,8-Dihydroxykynurenate; (S)-3-Hydroxybutanoyl-CoA; 7,8-Dihydro-7,8-dihydroxykynurenate; 4-(2-Aminophenyl)-2,4-dioxobutanoate; Melatonin; 4-Hydroxy-2-quinolinecarboxylic acid; 2-Aminophenol; 2-Aminophenoxazin-3-one; N-Acetylisatin; 2-Aminomuconate; N-Acetylindoxyl; Xanthurenic acid; (Indol-3-yl)acetamide; L-Formylkynurenine; 2,3-Dihydroxyindole; Indole-3-acetaldehyde oxime; 3-Indoleacetonitrile; 3-Hydroxy-L-kynurenine; (Indol-3-yl)glycolaldehyde; gamma-Oxalocrotonate; 2-Formylaminobenzaldehyde; Quinolinate; 2-Aminomuconate semialdehyde; 2-Amino-3-carboxymuconate semialdehyde; 5-Hydroxyindoleacetaldehyde; 5-Hydroxyindoleacetate; 3-Hydroxykynurenamine; 4,8-Dihydroxyquinoline; 5-Hydroxykynurenamine; 4,6-Dihydroxyquinoline; Cinnavalininate; 5-(3'-Carboxy-3'-oxopropenyl)-4,6-dihydroxypicolinate; Formyl-N-acetyl-5-methoxykynurenamine; 6-Hydroxymelatonin; 3-Methylindolepyruvate; 4-(2-Amino-3-hydroxyphenyl)-2,4-dioxobutanoate; 5-Hydroxyindolepyruvate; Formyl-5-hydroxykynurenamine; 5-Hydroxy-N-formylkynurenine; 5-Hydroxykynurenine; 4-(2-Amino-5-hydroxyphenyl)-2,4-dioxobutanoate; Formylanthranilate; 5-(2'-Formylethyl)-4,6-dihydroxypicolinate; 5-(2'-Carboxyethyl)-4,6-dihydroxypicolinate; 5-(3'-Carboxy-3'-oxopropyl)-4,6-dihydroxypicolinate; Indoxyl; 5-Methoxytryptamine; 5-Methoxyindoleacetate; 6-Hydroxykynurenate; 8-Methoxykynurenate; 3-Methoxyanthranilate; 5-Hydroxyindoleacetylglycine; 3-Methyldioxyindole; 2-Formaminobenzoylacetate; Glucobrassicin; N-Methylserotonin; N-Methyltryptamine; Skatole; Picolinic acid; Indolylmethylthiohydroximate; Indolylmethyl-desulfoglucosinolate; S-(Indolylmethylthiohydroximoyl)-L-cysteine; N-Hydroxyl-tryptamine; (R)-(Indol-3-yl)lactate; 2-Oxoindole-3-acetate; Didemethylasterriquinone D

The pathway described above: Tryptophan metabolism - Pedobacter heparinus
KEGG pathway phe00380
Class: Metabolism > Amino acid metabolism

Related pathways
- Glycolysis / Gluconeogenesis; Benzoate degradation; Phenylalanine, tyrosine and tryptophan biosynthesis; Aminobenzoate degradation; Nicotinate and nicotinamide metabolism
